Molybdopterin biosynthesis in Mesobacillus foraminis

Class: Cofactor biosynthesis. Proteins placed by automatic annotation (unreviewed entries).

Member: molybdopterin molybdotransferase (EC 2.10.1.1). Genes: EV146_108104 (A0A4R2BAN5), EV146_108105 (A0A4R2BDT4), EV146_101229 (A0A4R2BPB4)
  adenylyl-molybdopterin + molybdate = Mo-molybdopterin + AMP + H(+) [RHEA:35047]
Member: GTP 3',8-cyclase (EC 4.1.99.22). Genes: moaA (EV146_101232, A0A4R2BMX4)
  GTP + AH2 + S-adenosyl-L-methionine = (8S)-3',8-cyclo-7,8-dihydroguanosine 5'-triphosphate + 5'-deoxyadenosine + L-methionine + A + H(+) [RHEA:49576]
Member: cyclic pyranopterin monophosphate synthase (EC 4.6.1.17). Genes: moaC (EV146_12128, A0A4V2RBS3)
  (8S)-3',8-cyclo-7,8-dihydroguanosine 5'-triphosphate = cyclic pyranopterin phosphate + diphosphate [RHEA:49580]
Other members. Genes: EV146_108107 (A0A4R2BAP7), EV146_107127 (A0A4R2BDV2)
